Hexose metabolism in Pseudomonas syringae pv. tomato str. DC3000

Class: Carbohydrate metabolism. Proteins placed by automatic annotation (unreviewed entries).

Member: aldose 1-epimerase (EC 5.1.3.3). Genes: galM (PSPTO_2636, Q882J1)
  alpha-D-glucose = beta-D-glucose [RHEA:10264]
